# Base excision repair - Sinorhizobium numidicum
KEGG pathway enu03410
Organism: Sinorhizobium numidicum (Prokaryotes > Bacteria > Alphaproteobacteria > Sinorhizobium)
Projected from a reference pathway through KEGG orthologs, so not all of it need apply to this organism.
Class: Genetic Information Processing > Replication and repair

## Genes
* nth (PYH37_002357): endonuclease III [K10773; EC 3.2.2.-, 4.2.99.18]
* ung (PYH37_005480): uracil-DNA glycosylase [K03648; EC 3.2.2.27]
* mutY (PYH37_003151): A/G-specific adenine glycosylase [K03575; EC 3.2.2.31]
* PYH37_001170: DNA-3-methyladenine glycosylase [K03652; EC 3.2.2.21]
* mutM (PYH37_002568): bifunctional DNA-formamidopyrimidine glycosylase/DNA-(apurinic or apyrimidinic site) lyase [K10563; EC 3.2.2.23, 4.2.99.18]
* PYH37_005135: DNA-3-methyladenine glycosylase [K01247; EC 3.2.2.21]
* PYH37_002997: DNA-3-methyladenine glycosylase I [K01246; EC 3.2.2.20]
* PYH37_004404: DNA-3-methyladenine glycosylase I [K01246; EC 3.2.2.20]
* PYH37_003266: uracil-DNA glycosylase [K21929; EC 3.2.2.27]
* PYH37_001160: UdgX family uracil-DNA binding protein [K21929; EC 3.2.2.27]
* xth (PYH37_003768): exodeoxyribonuclease III [K01142; EC 3.1.11.2]
* PYH37_005678: exodeoxyribonuclease III [K01142; EC 3.1.11.2]
* xth (PYH37_002048): exodeoxyribonuclease III [K01142; EC 3.1.11.2]
* polA (PYH37_002377): DNA polymerase I [K02335; EC 2.7.7.7]
* recJ (PYH37_003932): single-stranded-DNA-specific exonuclease RecJ [K07462; EC 3.1.-.-]
* ligA (PYH37_004633): NAD-dependent DNA ligase LigA [K01972; EC 6.5.1.2]
